A KEGG organism pathway
Organism: Entomomonas moraniae (Prokaryotes > Bacteria > other Gammaproteobacteria > Entomomonas)
Derived from the reference map by orthology, which does not show that the pathway is active here.

Reactions
- UDP-alpha-D-galactose <=> UDP-glucose. UDP-glucose <=> UDP-alpha-D-galactose (R00291, EC 5.1.3.2). Catalysed by UDP-glucose 4-epimerase: galE (DM558_07850).
- D-Glucose 1-phosphate <=> UDP-glucose. UTP + D-Glucose 1-phosphate <=> Diphosphate + UDP-glucose (R00289, EC 2.7.7.9). Catalysed by UTP--glucose-1-phosphate uridylyltransferase: galU (DM558_00985).

Name of this pathway: Galactose metabolism - Entomomonas moraniae
KEGG pathway emo00052
Class: Metabolism > Carbohydrate metabolism
